RNA biosynthesis > transcriptional regulation > NIN-like  transcription factor superfamily > transcription factor (NLP)
Pisum sativum, MapMan bin assignment (PLAZA 5.0)

Identifier: 15.5.6.2
Parent bin: RNA biosynthesis > transcriptional regulation > NIN-like  transcription factor superfamily

Genes assigned to this bin (5):
- Psat2g001120
- Psat6g197400
- Psat7g208800
- Psat5g291840
- Psat0s498g0160
